Glycerophospholipid metabolism in Niastella yeongjuensis DSM 17621
Subsystem of EMBL GEMs Niastella yeongjuensis DSM 17621, a genome-scale metabolic model of Niastella yeongjuensis DSM 17621. It holds 131 reactions and 21 genes.
The model file names no subsystems; reactions are grouped by the subsystem or pathway that their identifiers have in BiGG, VMH, KEGG or MetaCyc, so a group may be only a fragment of its pathway.

reaction | equation | compartment | EC | gene rule | PMID
Acyl-(acyl carrier protein):phosphate acyltransferase (C12:0) | Dodecanoyl-ACP (n-C12:0ACP) + H+ + Phosphate → Acyl carrier protein + Dodecanoly-phosphate (n-C12:0) | cytosol | - | WP_081203441.1 | -
Acyl-phosphate:glycerol-3-phosphate acyltransferase (C12:0) | Dodecanoly-phosphate (n-C12:0) + Glycerol 3-phosphate → 1-dodecanoyl-sn-glycerol 3-phosphate + H+ + Phosphate | cytosol | - | WP_081202719.1 | -
1-tetradecanoyl-sn-glycerol 3-phosphate O-acyltransferase (n-C12:0) | 1-dodecanoyl-sn-glycerol 3-phosphate + Dodecanoyl-ACP (n-C12:0ACP) → Acyl carrier protein + 1,2-didodecanoyl-sn-glycerol 3-phosphate | cytosol | 2.3.1.51 | WP_081202455.1 | -
CDP-diacylglycerol synthetase (n-C12:0) | CTP + H+ + 1,2-didodecanoyl-sn-glycerol 3-phosphate → CDP-1,2-didodecanoylglycerol + Diphosphate | cytosol | 2.7.7.41 | WP_081199033.1 or WP_081203867.1 | -
Phosphatidylglycerol synthase (n-C12:0) | CDP-1,2-didodecanoylglycerol + Glycerol 3-phosphate → CMP + H+ + Phosphatidylglycerophosphate (didodecanoyl, n-C12:0) | cytosol | 2.7.8.5 | - | -
Phosphatidylglycerol phosphate phosphatase (n-C14:0) | H2O + Phosphatidylglycerophosphate (didodecanoyl, n-C12:0) → Phosphatidylglycerol (didodecanoyl, n-C12:0) + Phosphate | cytosol | 3.1.3.27 | WP_081204498.1 | -
Phosphatidylserine syntase (n-C12:0) | CDP-1,2-didodecanoylglycerol + L-Serine → CMP + H+ + Phosphatidylserine (didodecanoyl, n-C12:0) | cytosol | 2.7.8.8 | WP_081201301.1 | -
Phosphatidylserine decarboxylase (n-C12:0) | H+ + Phosphatidylserine (didodecanoyl, n-C12:0) → CO2 + Phosphatidylethanolamine (didodecanoyl, n-C12:0) | cytosol | 4.1.1.65 | WP_081199035.1 | -
Acyl-(acyl carrier protein):phosphate acyltransferase (C14:0) | H+ + Myristoyl-ACP (n-C14:0ACP) + Phosphate → Acyl carrier protein + Tetradecanoyl-phosphate (n-C14:0) | cytosol | - | WP_081203441.1 | -
Acyl-phosphate:glycerol-3-phosphate acyltransferase (C14:0) | Glycerol 3-phosphate + Tetradecanoyl-phosphate (n-C14:0) → 1-tetradecanoyl-sn-glycerol 3-phosphate + H+ + Phosphate | cytosol | - | WP_081202719.1 | -
1-tetradecanoyl-sn-glycerol 3-phosphate O-acyltransferase (n-C14:0) | 1-tetradecanoyl-sn-glycerol 3-phosphate + Myristoyl-ACP (n-C14:0ACP) → Acyl carrier protein + 1,2-ditetradecanoyl-sn-glycerol 3-phosphate | cytosol | 2.3.1.51 | - | -
CDP-diacylglycerol synthetase (n-C14:0) | CTP + H+ + 1,2-ditetradecanoyl-sn-glycerol 3-phosphate → CDP-1,2-ditetradecanoylglycerol + Diphosphate | cytosol | 2.7.7.41 | WP_081199033.1 or WP_081203867.1 | -
Phosphatidylglycerol synthase (n-C14:0) | CDP-1,2-ditetradecanoylglycerol + Glycerol 3-phosphate → CMP + H+ + Phosphatidylglycerophosphate (ditetradecanoyl, n-C14:0) | cytosol | - | - | -
Phosphatidylglycerol phosphate phosphatase (n-C14:0) | H2O + Phosphatidylglycerophosphate (ditetradecanoyl, n-C14:0) → Phosphatidylglycerol (ditetradecanoyl, n-C14:0) + Phosphate | cytosol | - | - | -
Phosphatidylserine syntase (n-C14:0) | CDP-1,2-ditetradecanoylglycerol + L-Serine → CMP + H+ + Phosphatidylserine (ditetradecanoyl, n-C14:0) | cytosol | - | WP_081201301.1 | -
Phosphatidylserine decarboxylase (n-C14:0) | H+ + Phosphatidylserine (ditetradecanoyl, n-C14:0) → CO2 + Phosphatidylethanolamine (ditetradecanoyl, n-C14:0) | cytosol | - | WP_081199035.1 | -
Acylphosphatase (C14:0) | H2O + Tetradecanoyl-phosphate (n-C14:0) → 2 H+ + Phosphate + Tetradecanoate (n-C14:0) | cytosol | - | WP_081203637.1 | -
Acyl-(acyl carrier protein):phosphate acyltransferase (C14:1) | H+ + Phosphate + Cis-tetradec-7-enoyl-[acyl-carrier protein] (n-C14:1) → Acyl carrier protein + Tetradecanoyl-phosphate (n-C14:1) | cytosol | - | WP_081203441.1 | -
Acyl-phosphate:glycerol-3-phosphate acyltransferase (C14:1) | Glycerol 3-phosphate + Tetradecanoyl-phosphate (n-C14:1) → 1-tetradec-7-enoyl-sn-glycerol 3-phosphate + H+ + Phosphate | cytosol | - | WP_081202719.1 | -
1-tetradec-7-enoyl-sn-glycerol 3-phosphate O-acyltransferase (n-C14:1) | 1-tetradec-7-enoyl-sn-glycerol 3-phosphate + Cis-tetradec-7-enoyl-[acyl-carrier protein] (n-C14:1) → Acyl carrier protein + 1,2-ditetradec-7-enoyl-sn-glycerol 3-phosphate | cytosol | 2.3.1.51 | - | -
CDP-diacylglycerol synthetase (n-C14:1) | CTP + H+ + 1,2-ditetradec-7-enoyl-sn-glycerol 3-phosphate → CDP-1,2-ditetradec-7-enoylglycerol + Diphosphate | cytosol | 2.7.7.41 | WP_081199033.1 | -
Phosphatidylglycerol synthase (n-C14:1) | CDP-1,2-ditetradec-7-enoylglycerol + Glycerol 3-phosphate → CMP + H+ + Phosphatidylglycerophosphate (ditetradec-7-enoyl, n-C14:1) | cytosol | - | - | -
Phosphatidylglycerol phosphate phosphatase (n-C14:1) | H2O + Phosphatidylglycerophosphate (ditetradec-7-enoyl, n-C14:1) → Phosphatidylglycerol (ditetradec-7-enoyl, n-C14:1) + Phosphate | cytosol | - | - | -
Phosphatidylserine syntase (n-C14:1) | CDP-1,2-ditetradec-7-enoylglycerol + L-Serine → CMP + H+ + Phosphatidylserine (ditetradec-7-enoyl, n-C14:1) | cytosol | - | - | -
Phosphatidylserine decarboxylase (n-C14:1) | H+ + Phosphatidylserine (ditetradec-7-enoyl, n-C14:1) → CO2 + Phosphatidylethanolamine (ditetradec-7-enoyl, n-C14:1) | cytosol | - | WP_081199035.1 | -
Acyl-(acyl carrier protein):phosphate acyltransferase (C16:0) | H+ + Palmitoyl-ACP (n-C16:0ACP) + Phosphate → Acyl carrier protein + Hexadecanoyl-phosphate (n-C16:0) | cytosol | - | WP_081203441.1 | -
Acyl-phosphate:glycerol-3-phosphate acyltransferase (C16:0) | Glycerol 3-phosphate + Hexadecanoyl-phosphate (n-C16:0) → 1-hexadecanoyl-sn-glycerol 3-phosphate + H+ + Phosphate | cytosol | - | WP_081202719.1 | -
1-hexadecanoyl-sn-glycerol 3-phosphate O-acyltransferase (n-C16:0) | 1-hexadecanoyl-sn-glycerol 3-phosphate + Palmitoyl-ACP (n-C16:0ACP) → Acyl carrier protein + 1,2-dihexadecanoyl-sn-glycerol 3-phosphate | cytosol | 2.3.1.51 | WP_081202455.1 or WP_081204437.1 | -
CDP-diacylglycerol synthetase (n-C16:0) | CTP + H+ + 1,2-dihexadecanoyl-sn-glycerol 3-phosphate → CDP-1,2-dihexadecanoylglycerol + Diphosphate | cytosol | 2.7.7.41 | WP_081199033.1 or WP_081203867.1 | -
CDPPT160 | CDP-1,2-dihexadecanoylglycerol + Myo-Inositol → CMP + H+ + Phosphatidyl 1D myo inositol | cytosol | - | WP_081204495.1 | -
Phosphatidylglycerol synthase (n-C16:0) | CDP-1,2-dihexadecanoylglycerol + Glycerol 3-phosphate → CMP + H+ + Phosphatidylglycerophosphate (dihexadecanoyl, n-C16:0) | cytosol | 2.7.8.5 | - | -
Phosphatidylglycerol phosphate phosphatase (n-C16:0) | H2O + Phosphatidylglycerophosphate (dihexadecanoyl, n-C16:0) → Phosphatidylglycerol (dihexadecanoyl, n-C16:0) + Phosphate | cytosol | 3.1.3.27 | WP_081204498.1 | -
Phosphatidylserine syntase (n-C16:0) | CDP-1,2-dihexadecanoylglycerol + L-Serine → CMP + H+ + Phosphatidylserine (dihexadecanoyl, n-C16:0) | cytosol | 2.7.8.8 | WP_081201301.1 | -
Phosphatidylserine decarboxylase (n-C16:0) | H+ + Phosphatidylserine (dihexadecanoyl, n-C16:0) → CO2 + Phosphatidylethanolamine (dihexadecanoyl, n-C16:0) | cytosol | 4.1.1.65 | WP_081199035.1 | -
Phosphatidate phosphatase (n-C16:0) | H2O + 1,2-dihexadecanoyl-sn-glycerol 3-phosphate → 1,2-Diacyl-sn-glycerol (dihexadecanoyl, n-C16:0) + Phosphate | cytosol | 3.1.3.4 | WP_081197382.1 | -
Diacylglycerol kinase (n-C16:0) | 1,2-Diacyl-sn-glycerol (dihexadecanoyl, n-C16:0) + ATP → ADP + H+ + 1,2-dihexadecanoyl-sn-glycerol 3-phosphate | cytosol | 2.7.1.107 | WP_081201107.1 or WP_081202626.1 | -
Acylphosphatase (C16:0) | H2O + Hexadecanoyl-phosphate (n-C16:0) → 2 H+ + Hexadecanoate (n-C16:0) + Phosphate | cytosol | - | WP_081203637.1 | -
Acyl-(acyl carrier protein):phosphate acyltransferase (C16:1) | H+ + Cis-hexadec-9-enoyl-[acyl-carrier protein] (n-C16:1) + Phosphate → Acyl carrier protein + Hexadecanoyl-phosphate (n-C16:1) | cytosol | - | WP_081203441.1 | -
Acyl-phosphate:glycerol-3-phosphate acyltransferase (C16:1) | Glycerol 3-phosphate + Hexadecanoyl-phosphate (n-C16:1) → 1-hexadec-9-enoyl-sn-glycerol 3-phosphate + H+ + Phosphate | cytosol | - | WP_081202719.1 | -
1-hexadec-7-enoyl-sn-glycerol 3-phosphate O-acyltransferase (n-C16:1) | 1-hexadec-9-enoyl-sn-glycerol 3-phosphate + Cis-hexadec-9-enoyl-[acyl-carrier protein] (n-C16:1) → Acyl carrier protein + 1,2-dihexadec-9-enoyl-sn-glycerol 3-phosphate | cytosol | 2.3.1.51 | WP_081202455.1 | -
CDP-diacylglycerol synthetase (n-C16:1) | CTP + H+ + 1,2-dihexadec-9-enoyl-sn-glycerol 3-phosphate → CDP-1,2-dihexadec-9-enoylglycerol + Diphosphate | cytosol | 2.7.7.41 | WP_081199033.1 or WP_081203867.1 | -
Phosphatidylglycerol synthase (n-C16:1) | CDP-1,2-dihexadec-9-enoylglycerol + Glycerol 3-phosphate → CMP + H+ + Phosphatidylglycerophosphate (dihexadec-9-enoyl, n-C16:1) | cytosol | 2.7.8.5 | - | -
Phosphatidylglycerol phosphate phosphatase (n-C16:1) | H2O + Phosphatidylglycerophosphate (dihexadec-9-enoyl, n-C16:1) → Phosphatidylglycerol (dihexadec-9-enoyl, n-C16:1) + Phosphate | cytosol | 3.1.3.27 | WP_081204498.1 | -
Phosphatidylserine syntase (n-C16:1) | CDP-1,2-dihexadec-9-enoylglycerol + L-Serine → CMP + H+ + Phosphatidylserine (dihexadec-9-enoyl, n-C16:1) | cytosol | 2.7.8.8 | WP_081201301.1 | -
Phosphatidylserine decarboxylase (n-C16:1) | H+ + Phosphatidylserine (dihexadec-9-enoyl, n-C16:1) → CO2 + Phosphatidylethanolamine (dihexadec-9enoyl, n-C16:1) | cytosol | 4.1.1.65 | WP_081199035.1 | -
Acylphosphatase (C16:1) | H2O + Hexadecanoyl-phosphate (n-C16:1) → 2 H+ + Hexadecenoate (n-C16:1) + Phosphate | cytosol | - | WP_081203637.1 | -
Acyl-(acyl carrier protein):phosphate acyltransferase (C18:0) | H+ + Octadecanoyl-ACP (n-C18:0ACP) + Phosphate → Acyl carrier protein + Octadecanoyl-phosphate (n-C18:0) | cytosol | - | WP_081203441.1 | -
Acyl-phosphate:glycerol-3-phosphate acyltransferase (C18:0) | Glycerol 3-phosphate + Octadecanoyl-phosphate (n-C18:0) → 1-octadecanoyl-sn-glycerol 3-phosphate + H+ + Phosphate | cytosol | - | WP_081202719.1 | -
1-octadecanoyl-sn-glycerol 3-phosphate O-acyltransferase (n-C18:0) | 1-octadecanoyl-sn-glycerol 3-phosphate + Octadecanoyl-ACP (n-C18:0ACP) → Acyl carrier protein + 1,2-dioctadecanoyl-sn-glycerol 3-phosphate | cytosol | 2.3.1.51 | WP_081202455.1 | -
CDP-diacylglycerol synthetase (n-C18:0) | CTP + H+ + 1,2-dioctadecanoyl-sn-glycerol 3-phosphate → CDP-1,2-dioctadecanoylglycerol + Diphosphate | cytosol | 2.7.7.41 | WP_081199033.1 or WP_081203867.1 | -
Phosphatidylglycerol synthase (n-C18:0) | CDP-1,2-dioctadecanoylglycerol + Glycerol 3-phosphate → CMP + H+ + Phosphatidylglycerophosphate (dioctadecanoyl, n-C18:0) | cytosol | 2.7.8.5 | - | -
Phosphatidylglycerol phosphate phosphatase (n-C18:0) | H2O + Phosphatidylglycerophosphate (dioctadecanoyl, n-C18:0) → Phosphatidylglycerol (dioctadecanoyl, n-C18:0) + Phosphate | cytosol | 3.1.3.27 | WP_081204498.1 | -
Phosphatidylserine syntase (n-C18:0) | CDP-1,2-dioctadecanoylglycerol + L-Serine → CMP + H+ + Phosphatidylserine (dioctadecanoyl, n-C18:0) | cytosol | 2.7.8.8 | WP_081201301.1 | -
Phosphatidylserine decarboxylase (n-C18:0) | H+ + Phosphatidylserine (dioctadecanoyl, n-C18:0) → CO2 + Phosphatidylethanolamine (dioctadecanoyl, n-C18:0) | cytosol | 4.1.1.65 | WP_081199035.1 | -
Acylphosphatase (C18:0) | H2O + Octadecanoyl-phosphate (n-C18:0) → 2 H+ + Octadecanoate (n-C18:0) + Phosphate | cytosol | - | WP_081203637.1 | -
Acyl-(acyl carrier protein):phosphate acyltransferase (C18:1) | H+ + Cis-octadec-11-enoyl-[acyl-carrier protein] (n-C18:1) + Phosphate → Acyl carrier protein + Octadecanoyl-phosphate (n-C18:1) | cytosol | - | WP_081203441.1 | -
Acyl-phosphate:glycerol-3-phosphate acyltransferase (C18:1) | Glycerol 3-phosphate + Octadecanoyl-phosphate (n-C18:1) → 1-octadec-11-enoyl-sn-glycerol 3-phosphate + H+ + Phosphate | cytosol | - | WP_081202719.1 | -
1-octadec-7-enoyl-sn-glycerol 3-phosphate O-acyltransferase (n-C18:1) | 1-octadec-11-enoyl-sn-glycerol 3-phosphate + Cis-octadec-11-enoyl-[acyl-carrier protein] (n-C18:1) → Acyl carrier protein + 1,2-dioctadec-11-enoyl-sn-glycerol 3-phosphate | cytosol | 2.3.1.51 | WP_081202455.1 | -
CDP-diacylglycerol synthetase (n-C18:1) | CTP + H+ + 1,2-dioctadec-11-enoyl-sn-glycerol 3-phosphate → CDP-1,2-dioctadec-11-enoylglycerol + Diphosphate | cytosol | 2.7.7.41 | WP_081199033.1 or WP_081203867.1 | -
Phosphatidylglycerol synthase (n-C18:1) | CDP-1,2-dioctadec-11-enoylglycerol + Glycerol 3-phosphate → CMP + H+ + Phosphatidylglycerophosphate (dioctadec-11-enoyl, n-C18:1) | cytosol | 2.7.8.5 | - | -
Phosphatidylglycerol phosphate phosphatase (n-C18:1) | H2O + Phosphatidylglycerophosphate (dioctadec-11-enoyl, n-C18:1) → Phosphatidylglycerol (dioctadec-11-enoyl, n-C18:1) + Phosphate | cytosol | 3.1.3.27 | WP_081204498.1 | -
Phosphatidylserine syntase (n-C18:1) | CDP-1,2-dioctadec-11-enoylglycerol + L-Serine → CMP + H+ + Phosphatidylserine (dioctadec-11-enoyl, n-C18:1) | cytosol | 2.7.8.8 | WP_081201301.1 | -
Phosphatidylserine decarboxylase (n-C18:1) | H+ + Phosphatidylserine (dioctadec-11-enoyl, n-C18:1) → CO2 + Phosphatidylethanolamine (dioctadec-11-enoyl, n-C18:1) | cytosol | 4.1.1.65 | WP_081199035.1 | -
Acylphosphatase (C18:1) | H2O + Octadecanoyl-phosphate (n-C18:1) → 2 H+ + Octadecenoate (n-C18:1) + Phosphate | cytosol | - | WP_081203637.1 | -
Diacylglycerol kinase (n-C14:0) | 1,2-Diacyl-sn-glycerol (ditetradecanoyl, n-C14:0) + ATP → ADP + H+ + 1,2-ditetradecanoyl-sn-glycerol 3-phosphate | cytosol | - | WP_081201107.1 or WP_081202626.1 | -
Diacylglycerol kinase (n-C16:1) | 1,2-Diacyl-sn-glycerol (dihexadec-9-enoyl, n-C16:1) + ATP → ADP + H+ + 1,2-dihexadec-9-enoyl-sn-glycerol 3-phosphate | cytosol | - | WP_081201107.1 or WP_081202626.1 | -
Diacylglycerol kinase (n-C18:0) | 1,2-Diacyl-sn-glycerol (dioctadecanoyl, n-C18:0) + ATP → ADP + H+ + 1,2-dioctadecanoyl-sn-glycerol 3-phosphate | cytosol | - | WP_081201107.1 or WP_081202626.1 | -
Diacylglycerol kinase (n-C18:1) | 1,2-Diacyl-sn-glycerol (dioctadec-11-enoyl, n-C18:1) + ATP → ADP + H+ + 1,2-dioctadec-11-enoyl-sn-glycerol 3-phosphate | cytosol | - | WP_081201107.1 or WP_081202626.1 | -
Glycerophosphodiester phosphodiesterase (Glycerophosphoethanolamine) | Sn-Glycero-3-phosphoethanolamine + H2O → Ethanolamine + Glycerol 3-phosphate + H+ | cytosol | 3.1.4.46 | WP_081197828.1 or WP_081197883.1 or WP_081204865.1 | -
Glycerol-3-phosphate acyltransferase (C12:0) | Dodecanoyl-ACP (n-C12:0ACP) + Glycerol 3-phosphate → 1-dodecanoyl-sn-glycerol 3-phosphate + Acyl carrier protein | cytosol | 2.3.1.15 | WP_081203441.1 | -
Glycerol-3-phosphate acyltransferase (C14:0) | Glycerol 3-phosphate + Myristoyl-ACP (n-C14:0ACP) → 1-tetradecanoyl-sn-glycerol 3-phosphate + Acyl carrier protein | cytosol | 2.3.1.15 | WP_081203441.1 | -
Glycerol-3-phosphate acyltransferase (C16:0) | Glycerol 3-phosphate + Palmitoyl-ACP (n-C16:0ACP) → 1-hexadecanoyl-sn-glycerol 3-phosphate + Acyl carrier protein | cytosol | 2.3.1.15 | WP_081203441.1 | -
Glycerol-3-phosphate acyltransferase (C16:1) | Glycerol 3-phosphate + Cis-hexadec-9-enoyl-[acyl-carrier protein] (n-C16:1) → 1-hexadec-9-enoyl-sn-glycerol 3-phosphate + Acyl carrier protein | cytosol | 2.3.1.15 | WP_081203441.1 | -
Glycerol-3-phosphate acyltransferase (C18:0) | Glycerol 3-phosphate + Octadecanoyl-ACP (n-C18:0ACP) → 1-octadecanoyl-sn-glycerol 3-phosphate + Acyl carrier protein | cytosol | 2.3.1.15 | WP_081203441.1 | -
Glycerol-3-phosphate acyltransferase (C18:1) | Glycerol 3-phosphate + Cis-octadec-11-enoyl-[acyl-carrier protein] (n-C18:1) → 1-octadec-11-enoyl-sn-glycerol 3-phosphate + Acyl carrier protein | cytosol | 2.3.1.15 | WP_081203441.1 | -
Glycerol-3-phosphate dehydrogenase (NAD) | Glycerol 3-phosphate + Nicotinamide adenine dinucleotide ⇌ Dihydroxyacetone phosphate + H+ + Nicotinamide adenine dinucleotide - reduced | cytosol | 1.1.1.94 | WP_081199398.1 or WP_081204596.1 | -
Glycerophosphodiester phosphodiesterase (Glycerophosphoglycerol) | Glycerophosphoglycerol + H2O → Glycerol + Glycerol 3-phosphate + H+ | cytosol | 3.1.4.46 | WP_081197828.1 or WP_081197883.1 or WP_081204865.1 | -
Phosphatidylglycerol phosphate phosphatase (periplasm, n-C14:0) | H2O + Phosphatidylglycerophosphate (didodecanoyl, n-C12:0) → Phosphatidylglycerol (didodecanoyl, n-C12:0) + Phosphate | periplasm | 3.1.3.27 | WP_081204498.1 | -
Cardiolipin synthase (periplasmic, n-C12:0) | 2 Phosphatidylglycerol (didodecanoyl, n-C12:0) ⇌ Cardiolipin (tetradodecanoyl, n-C12:0) + Glycerol | periplasm | - | WP_081204721.1 | -
Cardiolipin hydrolase (periplasm, n-C12:0) | Cardiolipin (tetradodecanoyl, n-C12:0) + H2O → H+ + 1,2-didodecanoyl-sn-glycerol 3-phosphate + Phosphatidylglycerol (didodecanoyl, n-C12:0) | periplasm | - | - | -
Phospholipase A2 (phosphatidate, n-C12:0) (periplasm) | H2O + 1,2-didodecanoyl-sn-glycerol 3-phosphate → 1-dodecanoyl-sn-glycerol 3-phosphate + Dodecanoate (n-C12:0) + H+ | periplasm | 3.1.1.4 | - | -
Lysophospholipase L1 (2-acylglycerophosphotidate, n-C12:0) (periplasm) | 1-dodecanoyl-sn-glycerol 3-phosphate + H2O → Dodecanoate (n-C12:0) + Glycerol 3-phosphate + H+ | periplasm | 3.1.1.5 | WP_081197113.1 | -
Phospholipase A2 (phosphatidylglycerol, n-C12:0) (periplasm) | H2O + Phosphatidylglycerol (didodecanoyl, n-C12:0) → 1-Acyl-sn-glycero-3-phosphoglycerol (n-C12:0) + Dodecanoate (n-C12:0) + H+ | periplasm | - | - | -
Lysophospholipase L1 (2-acylglycerophosphoglycerol, n-C12:0) (periplasm) | 1-Acyl-sn-glycero-3-phosphoglycerol (n-C12:0) + H2O → Dodecanoate (n-C12:0) + Glycerophosphoglycerol + H+ | periplasm | - | WP_081197113.1 | -
Cardiolipin synthase (periplasmic, n-C14:0) | 2 Phosphatidylglycerol (ditetradecanoyl, n-C14:0) ⇌ Cardiolipin (tetratetradecanoyl, n-C14:0) + Glycerol | periplasm | - | WP_081204721.1 | -
Cardiolipin hydrolase (periplasm, n-C14:0) | Cardiolipin (tetratetradecanoyl, n-C14:0) + H2O → H+ + 1,2-ditetradecanoyl-sn-glycerol 3-phosphate + Phosphatidylglycerol (ditetradecanoyl, n-C14:0) | periplasm | - | - | -
Phosphatidate phosphatase (periplasmic, n-C14:0) | H2O + 1,2-ditetradecanoyl-sn-glycerol 3-phosphate → 1,2-Diacyl-sn-glycerol (ditetradecanoyl, n-C14:0) + Phosphate | periplasm | - | - | -
Phospholipase A2 (phosphatidate, n-C14:0) (periplasm) | H2O + 1,2-ditetradecanoyl-sn-glycerol 3-phosphate → 1-tetradecanoyl-sn-glycerol 3-phosphate + H+ + Tetradecanoate (n-C14:0) | periplasm | 3.1.1.4 | - | -
Lysophospholipase L1 (2-acylglycerophosphotidate, n-C14:0) (periplasm) | 1-tetradecanoyl-sn-glycerol 3-phosphate + H2O → Glycerol 3-phosphate + H+ + Tetradecanoate (n-C14:0) | periplasm | 3.1.1.5 | WP_081197113.1 | -
Cardiolipin synthase (periplasmic, n-C14:1) | 2 Phosphatidylglycerol (ditetradec-7-enoyl, n-C14:1) ⇌ Cardiolipin (tetratetradec-7-enoyl, n-C14:1) + Glycerol | periplasm | - | WP_081204721.1 | -
Cardiolipin hydrolase (periplasm, n-C14:1) | Cardiolipin (tetratetradec-7-enoyl, n-C14:1) + H2O → H+ + 1,2-ditetradec-7-enoyl-sn-glycerol 3-phosphate + Phosphatidylglycerol (ditetradec-7-enoyl, n-C14:1) | periplasm | - | - | -
Phospholipase A2 (phosphatidate, n-C14:1) (periplasm) | H2O + 1,2-ditetradec-7-enoyl-sn-glycerol 3-phosphate → 1-tetradec-7-enoyl-sn-glycerol 3-phosphate + H+ + Tetradecenoate (n-C14:1) | periplasm | 3.1.1.4 | - | -
Lysophospholipase L1 (2-acylglycerophosphotidate, n-C14:1) (periplasm) | 1-tetradec-7-enoyl-sn-glycerol 3-phosphate + H2O → Glycerol 3-phosphate + H+ + Tetradecenoate (n-C14:1) | periplasm | 3.1.1.5 | WP_081197113.1 | -
Cardiolipin synthase (periplasmic, n-C16:0) | 2 Phosphatidylglycerol (dihexadecanoyl, n-C16:0) ⇌ Cardiolipin (tetrahexadecanoyl, n-C16:0) + Glycerol | periplasm | - | WP_081204721.1 | -
Cardiolipin hydrolase (periplasm, n-C16:0) | Cardiolipin (tetrahexadecanoyl, n-C16:0) + H2O → H+ + 1,2-dihexadecanoyl-sn-glycerol 3-phosphate + Phosphatidylglycerol (dihexadecanoyl, n-C16:0) | periplasm | - | - | -
Phosphatidate phosphatase (periplasmic, n-C16:0) | H2O + 1,2-dihexadecanoyl-sn-glycerol 3-phosphate → 1,2-Diacyl-sn-glycerol (dihexadecanoyl, n-C16:0) + Phosphate | periplasm | 3.1.3.4 | - | -
Phospholipase A2 (phosphatidate, n-C16:0) (periplasm) | H2O + 1,2-dihexadecanoyl-sn-glycerol 3-phosphate → 1-hexadecanoyl-sn-glycerol 3-phosphate + H+ + Hexadecanoate (n-C16:0) | periplasm | 3.1.1.4 | - | -
Lysophospholipase L1 (2-acylglycerophosphotidate, n-C16:0) (periplasm) | 1-hexadecanoyl-sn-glycerol 3-phosphate + H2O → Glycerol 3-phosphate + H+ + Hexadecanoate (n-C16:0) | periplasm | 3.1.1.5 | WP_081197113.1 | -
Cardiolipin synthase (periplasmic, n-C16:1) | 2 Phosphatidylglycerol (dihexadec-9-enoyl, n-C16:1) ⇌ Cardiolipin (tetrahexadec-9-enoyl, n-C16:1) + Glycerol | periplasm | - | WP_081204721.1 | -
Cardiolipin hydrolase (periplasm, n-C16:1) | Cardiolipin (tetrahexadec-9-enoyl, n-C16:1) + H2O → H+ + 1,2-dihexadec-9-enoyl-sn-glycerol 3-phosphate + Phosphatidylglycerol (dihexadec-9-enoyl, n-C16:1) | periplasm | - | - | -
Phosphatidate phosphatase (periplasmic, n-C16:1) | H2O + 1,2-dihexadec-9-enoyl-sn-glycerol 3-phosphate → 1,2-Diacyl-sn-glycerol (dihexadec-9-enoyl, n-C16:1) + Phosphate | periplasm | - | - | -
Phospholipase A2 (phosphatidate, n-C16:1) (periplasm) | H2O + 1,2-dihexadec-9-enoyl-sn-glycerol 3-phosphate → 1-hexadec-9-enoyl-sn-glycerol 3-phosphate + H+ + Hexadecenoate (n-C16:1) | periplasm | - | - | -
Lysophospholipase L1 (2-acylglycerophosphotidate, n-C16:1) (periplasm) | 1-hexadec-9-enoyl-sn-glycerol 3-phosphate + H2O → Glycerol 3-phosphate + H+ + Hexadecenoate (n-C16:1) | periplasm | - | WP_081197113.1 | -
Cardiolipin synthase (periplasmic, n-C18:0) | 2 Phosphatidylglycerol (dioctadecanoyl, n-C18:0) ⇌ Cardiolipin (tetraoctadecanoyl, n-C18:0) + Glycerol | periplasm | - | WP_081204721.1 | -
Cardiolipin hydrolase (periplasm, n-C18:0) | Cardiolipin (tetraoctadecanoyl, n-C18:0) + H2O → H+ + 1,2-dioctadecanoyl-sn-glycerol 3-phosphate + Phosphatidylglycerol (dioctadecanoyl, n-C18:0) | periplasm | - | - | -
Phosphatidate phosphatase (periplasmic, n-C18:0) | H2O + 1,2-dioctadecanoyl-sn-glycerol 3-phosphate → 1,2-Diacyl-sn-glycerol (dioctadecanoyl, n-C18:0) + Phosphate | periplasm | - | - | -
Phospholipase A2 (phosphatidate, n-C18:0) (periplasm) | H2O + 1,2-dioctadecanoyl-sn-glycerol 3-phosphate → 1-octadecanoyl-sn-glycerol 3-phosphate + H+ + Octadecanoate (n-C18:0) | periplasm | 3.1.1.4 | - | -
Lysophospholipase L1 (2-acylglycerophosphotidate, n-C18:0) (periplasm) | 1-octadecanoyl-sn-glycerol 3-phosphate + H2O → Glycerol 3-phosphate + H+ + Octadecanoate (n-C18:0) | periplasm | 3.1.1.5 | WP_081197113.1 | -
Cardiolipin synthase (periplasmic, n-C18:1) | 2 Phosphatidylglycerol (dioctadec-11-enoyl, n-C18:1) ⇌ Cardiolipin (tetraoctadec-11-enoyl, n-C18:1) + Glycerol | periplasm | - | WP_081204721.1 | -
Cardiolipin hydrolase (periplasm, n-C18:1) | Cardiolipin (tetraoctadec-11-enoyl, n-C18:1) + H2O → H+ + 1,2-dioctadec-11-enoyl-sn-glycerol 3-phosphate + Phosphatidylglycerol (dioctadec-11-enoyl, n-C18:1) | periplasm | - | - | -
Phosphatidate phosphatase (periplasmic, n-C18:1) | H2O + 1,2-dioctadec-11-enoyl-sn-glycerol 3-phosphate → 1,2-Diacyl-sn-glycerol (dioctadec-11-enoyl, n-C18:1) + Phosphate | periplasm | - | - | -
Phospholipase A2 (phosphatidate, n-C18:1) (periplasm) | H2O + 1,2-dioctadec-11-enoyl-sn-glycerol 3-phosphate → 1-octadec-11-enoyl-sn-glycerol 3-phosphate + H+ + Octadecenoate (n-C18:1) | periplasm | - | - | -
Lysophospholipase L1 (2-acylglycerophosphotidate, n-C18:1) (periplasm) | 1-octadec-11-enoyl-sn-glycerol 3-phosphate + H2O → Glycerol 3-phosphate + H+ + Octadecenoate (n-C18:1) | periplasm | - | WP_081197113.1 | -
Phosphatidylglycerol phosphate phosphatase (periplasm, n-C16:0) | H2O + Phosphatidylglycerophosphate (dihexadecanoyl, n-C16:0) → Phosphatidylglycerol (dihexadecanoyl, n-C16:0) + Phosphate | periplasm | 3.1.3.27 | WP_081204498.1 | -
Phosphatidylglycerol phosphate phosphatase (periplasm, n-C16:1) | H2O + Phosphatidylglycerophosphate (dihexadec-9-enoyl, n-C16:1) → Phosphatidylglycerol (dihexadec-9-enoyl, n-C16:1) + Phosphate | periplasm | 3.1.3.27 | WP_081204498.1 | -
Phosphatidylglycerol phosphate phosphatase (periplasm, n-C18:0) | H2O + Phosphatidylglycerophosphate (dioctadecanoyl, n-C18:0) → Phosphatidylglycerol (dioctadecanoyl, n-C18:0) + Phosphate | periplasm | 3.1.3.27 | WP_081204498.1 | -
Phosphatidylglycerol phosphate phosphatase (periplasm, n-C18:1) | H2O + Phosphatidylglycerophosphate (dioctadec-11-enoyl, n-C18:1) → Phosphatidylglycerol (dioctadec-11-enoyl, n-C18:1) + Phosphate | periplasm | 3.1.3.27 | WP_081204498.1 | -
Phospholipase A2 (phosphatidylethanolamine, n-C12:0) (periplasm) | H2O + Phosphatidylethanolamine (didodecanoyl, n-C12:0) → 1-Acyl-sn-glycero-3-phosphoethanolamine (n-C12:0) + Dodecanoate (n-C12:0) + H+ | periplasm | - | - | -
Lysophospholipase L1 (2-acylglycerophosphoethanolamine, n-C12:0) (periplasm) | 1-Acyl-sn-glycero-3-phosphoethanolamine (n-C12:0) + H2O → Dodecanoate (n-C12:0) + Sn-Glycero-3-phosphoethanolamine + H+ | periplasm | - | WP_081197113.1 | -
Phospholipase A2 (phosphatidylethanolamine, n-C14:0) (periplasm) | H2O + Phosphatidylethanolamine (ditetradecanoyl, n-C14:0) → 1-Acyl-sn-glycero-3-phosphoethanolamine (n-C14:0) + H+ + Tetradecanoate (n-C14:0) | periplasm | - | - | -
Lysophospholipase L1 (2-acylglycerophosphoethanolamine, n-C14:0) (periplasm) | 1-Acyl-sn-glycero-3-phosphoethanolamine (n-C14:0) + H2O → Sn-Glycero-3-phosphoethanolamine + H+ + Tetradecanoate (n-C14:0) | periplasm | - | WP_081197113.1 | -
Phospholipase A2 (phosphatidylethanolamine, n-C14:1) (periplasm) | H2O + Phosphatidylethanolamine (ditetradec-7-enoyl, n-C14:1) → 1-Acyl-sn-glycero-3-phosphoethanolamine (n-C14:1) + H+ + Tetradecenoate (n-C14:1) | periplasm | - | - | -
Lysophospholipase L1 (2-acylglycerophosphoethanolamine, n-C14:1) (periplasm) | 1-Acyl-sn-glycero-3-phosphoethanolamine (n-C14:1) + H2O → Sn-Glycero-3-phosphoethanolamine + H+ + Tetradecenoate (n-C14:1) | periplasm | - | WP_081197113.1 | -
Phospholipase A2 (phosphatidylethanolamine, n-C16:0) (periplasm) | H2O + Phosphatidylethanolamine (dihexadecanoyl, n-C16:0) → 1-Acyl-sn-glycero-3-phosphoethanolamine (n-C16:0) + H+ + Hexadecanoate (n-C16:0) | periplasm | - | - | -
Lysophospholipase L1 (2-acylglycerophosphoethanolamine, n-C16:0) (periplasm) | 1-Acyl-sn-glycero-3-phosphoethanolamine (n-C16:0) + H2O → Sn-Glycero-3-phosphoethanolamine + H+ + Hexadecanoate (n-C16:0) | periplasm | - | WP_081197113.1 | -
Phospholipase A2 (phosphatidylethanolamine, n-C16:1) (periplasm) | H2O + Phosphatidylethanolamine (dihexadec-9enoyl, n-C16:1) → 1-Acyl-sn-glycero-3-phosphoethanolamine (n-C16:1) + H+ + Hexadecenoate (n-C16:1) | periplasm | - | - | -
Lysophospholipase L1 (2-acylglycerophosphoethanolamine, n-C16:1) (periplasm) | 1-Acyl-sn-glycero-3-phosphoethanolamine (n-C16:1) + H2O → Sn-Glycero-3-phosphoethanolamine + H+ + Hexadecenoate (n-C16:1) | periplasm | - | WP_081197113.1 | -
Phospholipase A2 (phosphatidylethanolamine, n-C18:0) (periplasm) | H2O + Phosphatidylethanolamine (dioctadecanoyl, n-C18:0) → 1-Acyl-sn-glycero-3-phosphoethanolamine (n-C18:0) + H+ + Octadecanoate (n-C18:0) | periplasm | - | - | -
Lysophospholipase L1 (2-acylglycerophosphoethanolamine, n-C18:0) (periplasm) | 1-Acyl-sn-glycero-3-phosphoethanolamine (n-C18:0) + H2O → Sn-Glycero-3-phosphoethanolamine + H+ + Octadecanoate (n-C18:0) | periplasm | - | WP_081197113.1 | -
Phospholipase A2 (phosphatidylethanolamine, n-C18:1) (periplasm) | H2O + Phosphatidylethanolamine (dioctadec-11-enoyl, n-C18:1) → 1-Acyl-sn-glycero-3-phosphoethanolamine (n-C18:1) + H+ + Octadecenoate (n-C18:1) | periplasm | - | - | -
Lysophospholipase L1 (2-acylglycerophosphoethanolamine, n-C18:1) (periplasm) | 1-Acyl-sn-glycero-3-phosphoethanolamine (n-C18:1) + H2O → Sn-Glycero-3-phosphoethanolamine + H+ + Octadecenoate (n-C18:1) | periplasm | - | WP_081197113.1 | -